Pathway: Carotenoid biosynthesis - Streptomyces cyaneofuscatus
KEGG pathway scye00906
Organism: Streptomyces cyaneofuscatus (Prokaryotes > Bacteria > Actinomycetota > Streptomyces)
Genes are placed on KEGG's reference pathway by orthology. The organism may not use every step.
Class: Metabolism > Metabolism of terpenoids and polyketides

## Lycopene biosynthesis, geranylgeranyl-PP => lycopene (module M00097, complete in this genome)
1) Geranylgeranyl diphosphate => Prephytoene diphosphate. 2 Geranylgeranyl diphosphate <=> Diphosphate + Prephytoene diphosphate (R02065, EC 2.5.1.32). Catalysed by 15-cis-phytoene synthase: R2B67_00695, hpnD (R2B67_03330).
2) Prephytoene diphosphate => 15-cis-Phytoene. Prephytoene diphosphate <=> Diphosphate + 15-cis-Phytoene (R04218, EC 2.5.1.32). Catalysed by 15-cis-phytoene synthase: R2B67_00695, hpnD.
3) 15-cis-Phytoene => 15,9'-dicis-Phytofluene. Reaction R09653. No gene is listed for this step.
4) 15,9'-dicis-Phytofluene => 9,15,9'-tricis-zeta-Carotene. Reaction R09654. No gene is listed for this step.
5) 9,15,9'-tricis-zeta-Carotene => 9,9'-dicis-zeta-Carotene. Reaction R09655. No gene is listed for this step.
6) 9,9'-dicis-zeta-Carotene => 7,9,9'-tricis-Neurosporene. Reaction R09656. No gene is listed for this step.
7) 7,9,9'-tricis-Neurosporene => 7,9,7',9'-tetracis-Lycopene. Reaction R09658. No gene is listed for this step.
8) 7,9,7',9'-tetracis-Lycopene => Lycopene. Reaction R07512. No gene is listed for this step.
9) From the product of step 2: 15-cis-Phytoene => all-trans-Phytofluene. 15-cis-Phytoene + Acceptor <=> all-trans-Phytofluene + Reduced acceptor (R09692, EC 1.3.99.28, 1.3.99.29, 1.3.99.31). Catalysed by phytoene desaturase: R2B67_00690.
10) all-trans-Phytofluene => all-trans-zeta-Carotene. all-trans-Phytofluene + Acceptor <=> all-trans-zeta-Carotene + Reduced acceptor (R04787, EC 1.3.99.28, 1.3.99.29, 1.3.99.31). Catalysed by phytoene desaturase: R2B67_00690.
11) all-trans-zeta-Carotene => all-trans-Neurosporene. all-trans-zeta-Carotene + Reduced acceptor + Oxygen <=> all-trans-Neurosporene + 2 H2O + Acceptor (R04798, EC 1.3.99.26, 1.3.99.28, 1.3.99.31). Catalysed by phytoene desaturase: R2B67_00690.
12) all-trans-Neurosporene => Lycopene. all-trans-Neurosporene + Reduced acceptor + Oxygen <=> Lycopene + Acceptor + 2 H2O (R04800, EC 1.3.99.26, 1.3.99.31). Catalysed by phytoene desaturase: R2B67_00690.

## Zeaxanthin biosynthesis, lycopene => beta-carotene => zeaxanthin (module M01045, partly present)
1) Lycopene <=> gamma-Carotene (R05341, EC 5.5.1.19). Catalysed by lycopene beta-cyclase: R2B67_00715.
2) gamma-Carotene <=> beta-Carotene (R03824, EC 5.5.1.19). Catalysed by lycopene beta-cyclase: R2B67_00715.
3) beta-Carotene => beta-Cryptoxanthin. Reaction R07558. No gene is listed for this step.
4) beta-Cryptoxanthin => Zeaxanthin. Reaction R07559. No gene is listed for this step.

## Further reactions
delta-Carotene <=> alpha-Carotene (R06962, EC 5.5.1.19). Catalysed by lycopene beta-cyclase: R2B67_00715.
Prephytoene diphosphate => 15-cis-Phytoene. Prephytoene diphosphate <=> all-trans-Phytoene + Diphosphate (R07270, EC 2.5.1.32). Catalysed by 15-cis-phytoene synthase: R2B67_00695, hpnD.
all-trans-Neurosporene <=> beta-Zeacarotene (R04801, EC 5.5.1.19). Catalysed by lycopene beta-cyclase: R2B67_00715.
beta-Zeacarotene <=> 7,8-Dihydro-beta-carotene (R07856, EC 5.5.1.19). Catalysed by lycopene beta-cyclase: R2B67_00715.
gamma-Carotene => Chlorobactene. gamma-Carotene + 2 Acceptor <=> Chlorobactene + 2 Reduced acceptor (R07541, EC 1.3.99.39). Catalysed by carotenoid phi-ring synthase / carotenoid chi-ring synthase: R2B67_00705.
beta-Carotene => beta-Isorenieratene. beta-Carotene + 2 Acceptor <=> beta-Isorenieratene + 2 Reduced acceptor (R07857, EC 1.3.99.39). Catalysed by carotenoid phi-ring synthase / carotenoid chi-ring synthase: R2B67_00705.
beta-Isorenieratene => Isorenieratene. beta-Isorenieratene + 2 Acceptor <=> Isorenieratene + 2 Reduced acceptor (R07858, EC 1.3.99.39). Catalysed by carotenoid phi-ring synthase / carotenoid chi-ring synthase: R2B67_00705.

## Modules complete in this genome
Lycopene biosynthesis, geranylgeranyl-PP => lycopene (M00097)
